Pyridoxal phosphate biosynthesis in Stappia indica PHM037

Genome GCF_009789575.1 (Alphaproteobacteria); 6 of 8 orthologous groups present.

- PdxB, 4-phosphoerythronate dehydrogenase (COG1052; EC 1.1.1.290): GH266_RS09080 (WP_158193617.1, 345 aa), GH266_RS10660 (WP_158193891.1, 322 aa), GH266_RS13280 (WP_158194251.1, 328 aa)
- dxs, Deoxyxylulose-5-phosphate synthase (COG1154; EC 2.2.1.7): GH266_RS18785 (WP_158195184.1, 639 aa)
- pdxA, 4-hydroxy-L-threonine phosphate dehydrogenase PdxA (COG1995; EC 1.1.1.262): GH266_RS03010 (WP_158192571.1, 339 aa)
- pdxJ, Pyridoxine 5'-phosphate synthase PdxJ (COG0854; EC 2.6.99.2): GH266_RS00380 (WP_158192135.1, 249 aa)
- pdxK, Pyridoxal/pyridoxine/pyridoxamine kinase (COG2240; EC 2.7.1.35): GH266_RS11430 (WP_158194017.1, 294 aa), GH266_RS14155 (WP_158194396.1, 293 aa)
- pdxH, Pyridoxine/pyridoxamine 5'-phosphate oxidase (COG0259; EC 1.4.3.5): GH266_RS15085 (WP_158194563.1, 211 aa)
Not found in this genome: SNZ1 (COG0214), SNZ2 (COG0311)
